# Huntington disease - Odocoileus virginianus (white-tailed deer)
KEGG pathway ovr05016
Organism: Odocoileus virginianus (white-tailed deer) (Eukaryotes > Animals > Mammals > Artiodactyla)
Projected from a reference pathway through KEGG orthologs, so not all of it need apply to this organism.
Class: Human Diseases > Neurodegenerative disease

Interactions and regulation (reference wiring, genes placed by orthology)
Key: -> activation, -| inhibition, => induced expression, =| repressed expression, --- binding, -+- dissociation, ..> indirect effect, -/- lost interaction, ... state change.
HTT -/- REST/110125035 [REST]
the complex of REST/110125035 [REST] + RCOR1 + SIN3A + HDAC2/HDAC1 =| BDNF
HTT -/- the complex of CLTA/CLTB/CLTC + AP2A1 group (AP2A1, AP2A2, AP2B1, AP2M1, AP2S1, 139035918 [AP2S1]) + HIP1
HTT -> MAPK9/MAPK10/MAPK8
MAPK9/MAPK10/MAPK8 -| KIF5B group (KIF5B, KIF5A, KIF5C, KLC3, KLC2, KLC4) (phosphorylation)
HTT -/- HIP1
the complex of HIP1 + IFT57 -> CASP3
the complex of CREB1 group (CREB1, CREB3L1, CREB3, CREB3L4, CREB3L3, CREB3L2, CREB5) + HTT + TAF4/TAF4B -/- PPARGC1A
PPARGC1A -/- TFAM; NRF1; SOD1; SOD2; GPX7 group (GPX7, GPX2, GPX3, GPX5, GPX6, GPX8, GPX1)
HTT -| STX1A
STX1A -| CACNA1B
the complex of HTT + TP53 => BAX; BBC3
L-Glutamate -> GRM5; GRIN1/GRIN2B; GRIA1 group (GRIA1, GRIA2, GRIA3, GRIA4)
GRM5 -> 110145442 [GNAQ]
110145442 [GNAQ] -> PLCB2 group (PLCB2, PLCB1, PLCB3, PLCB4)
PLCB2 group -> D-myo-Inositol 1,4,5-trisphosphate
D-myo-Inositol 1,4,5-trisphosphate -> ITPR1
DLG4 -> GRIN1/GRIN2B
Calcium cation -> TGM2
HTT -> ITPR1
HTT -| SDHA group (SDHA, SDHB, SDHC, SDHD); UQCRFS1 group (UQCRFS1, CYTB, CYC1, UQCRC1, UQCRC2, UQCRH, UQCRB, UQCRQ, UQCR10, UQCR11, 139035570 [QCR6])
HTT -| KCNJ10 (indirect effect)
the complex of ERN1 + TRAF2 -> MAP3K5
MAP3K5 -> MAP2K7
MAP2K7 -> MAPK9/MAPK10/MAPK8 (phosphorylation)
HTT -> MAP3K10
HTT -| the complex of PSMA6 group (PSMA6, PSMA2, PSMA4, PSMA7, PSMA8, PSMA1, PSMA3, PSMB6, PSMB7, PSMB3, PSMB2, PSMB5, PSMB1, PSMB4) + PSMC2 group (PSMC2, PSMC1, PSMC4, PSMC6, PSMC3, PSMC5, PSMD2, PSMD3, PSMD9, PSMD12, PSMD11, PSMD6, PSMD7, PSMD13, PSMD4, PSMD14, PSMD8, ADRM1, SEM1)
MAP3K10 -> MAP2K7 (phosphorylation)
CYCS/110125735 [CYC]/139039020 [CYC] -> CASP9
CASP9 -> CASP3
APAF1 -> CASP9
MTOR -| the complex of ULK1/ULK2 + ATG13 + RB1CC1 + ATG101 (phosphorylation)
HTT -| BECN2/BECN1
ATG2A/ATG2B --- WIPI2/WIPI1
RB1CC1 -> the complex of BECN2/BECN1 + PIK3R4 + NRBF2/110138440 [NRBF2] + PIK3C3 + ATG14 (phosphorylation)
the complex of BECN2/BECN1 + PIK3R4 + NRBF2/110138440 [NRBF2] + PIK3C3 + ATG14 -> 1-Phosphatidyl-1D-myo-inositol 3-phosphate
1-Phosphatidyl-1D-myo-inositol 3-phosphate -> WIPI2/WIPI1

Genes
SDHA (110139122): succinate dehydrogenase (ubiquinone) flavoprotein subunit [K00234; EC 1.3.5.1]
SDHB (110127640): succinate dehydrogenase (ubiquinone) iron-sulfur subunit [K00235; EC 1.3.5.1]
SDHC (110146305): succinate dehydrogenase (ubiquinone) cytochrome b560 subunit [K00236]
SDHD (110130338): succinate dehydrogenase (ubiquinone) membrane anchor subunit [K00237]
UQCRFS1 (110143366): ubiquinol-cytochrome c reductase iron-sulfur subunit [K00411; EC 7.1.1.8]
CYTB (10322924): ubiquinol-cytochrome c reductase cytochrome b subunit [K00412]
CYC1 (110131347): ubiquinol-cytochrome c reductase cytochrome c1 subunit [K00413]
UQCRC1 (110152377): ubiquinol-cytochrome c reductase core subunit 1 [K00414]
UQCRC2 (110140748): ubiquinol-cytochrome c reductase core subunit 2 [K00415]
UQCRH (110127081): ubiquinol-cytochrome c reductase subunit 6 [K00416]
139035570: ubiquinol-cytochrome c reductase subunit 6 [K00416]
UQCRB (110122194): cytochrome b-c1 complex subunit 7 [K00417]
UQCRQ (110139607): ubiquinol-cytochrome c reductase subunit 8 [K00418]
UQCR10 (110146337): ubiquinol-cytochrome c reductase subunit 9 [K00419]
UQCR11 (110122556): ubiquinol-cytochrome c reductase subunit 10 [K00420]
GPX7 (110123494): glutathione peroxidase [K00432; EC 1.11.1.9]
GPX2 (110128426): glutathione peroxidase [K00432; EC 1.11.1.9]
GPX3 (110132047): glutathione peroxidase [K00432; EC 1.11.1.9]
GPX5 (110135385): glutathione peroxidase [K00432; EC 1.11.1.9]
GPX6 (110135399): glutathione peroxidase [K00432; EC 1.11.1.9]
GPX8 (110139364): glutathione peroxidase [K00432; EC 1.11.1.9]
GPX1 (110152256): glutathione peroxidase [K00432; EC 1.11.1.9]
PIK3C3 (110128186): phosphatidylinositol 3-kinase [K00914; EC 2.7.1.137]
APAF1 (110148292): apoptotic protease-activating factor [K02084]
ATP8 (10322916): F-type H+-transporting ATPase subunit 8 [K02125]
ATP6 (10322917): F-type H+-transporting ATPase subunit a [K02126]
ATP5PB (110134277): F-type H+-transporting ATPase subunit b [K02127]
ATP5MC1 (110125456): F-type H+-transporting ATPase subunit c [K02128]
ATP5MC2 (110138242): F-type H+-transporting ATPase subunit c [K02128]
110138497: F-type H+-transporting ATPase subunit c [K02128]
ATP5MC3 (110151686): F-type H+-transporting ATPase subunit c [K02128]
ATP5PF (110136440): F-type H+-transporting ATPase subunit 6 [K02131]
ATP5F1A (110123210): F-type H+-transporting ATPase subunit alpha [K02132]
ATP5F1B (110131458): F-type H+-transporting ATPase subunit beta [K02133; EC 7.1.2.2]
ATP5F1D (110135336): F-type H+-transporting ATPase subunit delta [K02134]
ATP5F1E (110145030): ATP synthase subunit epsilon, mitochondrial [K02135]
110150525: ATP synthase subunit epsilon, mitochondrial [K02135]
139033002: LOW QUALITY PROTEIN: ATP synthase subunit epsilon, mitochondrial-like [K02135]
ATP5F1C (110129237): F-type H+-transporting ATPase subunit gamma [K02136]
ATP5PO (110136771): F-type H+-transporting ATPase subunit O [K02137]
ATP5PD (110132417): F-type H+-transporting ATPase subunit d [K02138]
BAX (110132352): apoptosis regulator BAX [K02159]
CASP3 (110148264): caspase 3 [K02187; EC 3.4.22.56]
COX1 (10322926): cytochrome c oxidase subunit 1 [K02256; EC 7.1.1.9]
COX3 (10322918): cytochrome c oxidase subunit 3 [K02262]
COX4I1 (110141095): cytochrome c oxidase subunit 4 [K02263]
COX4I2 (110152291): cytochrome c oxidase subunit 4 [K02263]
COX5A (110124880): cytochrome c oxidase subunit 5a [K02264]
COX5B (110145627): cytochrome c oxidase subunit 5b [K02265]
COX6A2 (110137406): cytochrome c oxidase subunit 6a [K02266]
COX6A1 (110142417): cytochrome c oxidase subunit 6a [K02266]
COX6B1 (110123669): cytochrome c oxidase subunit 6b [K02267]
110126509: cytochrome c oxidase subunit 6b [K02267]
COX6B2 (110134889): cytochrome c oxidase subunit 6b [K02267]
139032142: cytochrome c oxidase subunit 6b [K02267]
COX6C (110151303): cytochrome c oxidase subunit 6c [K02268]
COX7A2L (110123424): cytochrome c oxidase subunit 7a [K02270]
COX7A1 (110123645): cytochrome c oxidase subunit 7a [K02270]
COX7A2 (110142117): cytochrome c oxidase subunit 7a [K02270]
COX7B (110130144): cytochrome c oxidase subunit 7b [K02271]
COX7B2 (110135220): cytochrome c oxidase subunit 7b [K02271]
110135908: cytochrome c oxidase subunit 7b [K02271]
COX7C (110147845): cytochrome c oxidase subunit 7c [K02272]
COX8C (110126372): cytochrome c oxidase subunit 8 [K02273]
110126449: cytochrome c oxidase subunit 8 [K02273]
COX8A (110133613): cytochrome c oxidase subunit 8 [K02273]
PSMA1 (110141970): 20S proteasome subunit alpha 6 [K02725; EC 3.4.25.1]
PSMA2 (110134815): 20S proteasome subunit alpha 2 [K02726; EC 3.4.25.1]
PSMA3 (110126513): 20S proteasome subunit alpha 7 [K02727; EC 3.4.25.1]
PSMA4 (110131340): 20S proteasome subunit alpha 3 [K02728; EC 3.4.25.1]
PSMA6 (110122851): 20S proteasome subunit alpha 1 [K02730; EC 3.4.25.1]
PSMA7 (110142095): 20S proteasome subunit alpha 4 [K02731; EC 3.4.25.1]
PSMA8 (110145151): 20S proteasome subunit alpha 4 [K02731; EC 3.4.25.1]
PSMB1 (110135056): 20S proteasome subunit beta 6 [K02732; EC 3.4.25.1]
PSMB2 (110129083): 20S proteasome subunit beta 4 [K02734; EC 3.4.25.1]
PSMB3 (110128662): 20S proteasome subunit beta 3 [K02735; EC 3.4.25.1]
PSMB4 (110125359): 20S proteasome subunit beta 7 [K02736; EC 3.4.25.1]
PSMB5 (110147876): 20S proteasome subunit beta 5 [K02737; EC 3.4.25.1]
PSMB6 (110150165): 20S proteasome subunit beta 1 [K02738; EC 3.4.25.1]
PSMB7 (110123847): 20S proteasome subunit beta 2 [K02739; EC 3.4.25.1]
POLR2A (110151775): DNA-directed RNA polymerase II subunit RPB1 [K03006; EC 2.7.7.6]
POLR2L (110149599): DNA-directed RNA polymerases I, II, and III subunit RPABC5 [K03007]
POLR2J (110121700): DNA-directed RNA polymerase II subunit RPB11 [K03008]
139034867: DNA-directed RNA polymerase II subunit RPB11 [K03008]
POLR2K (110151299): DNA-directed RNA polymerases I, II, and III subunit RPABC4 [K03009]
POLR2B (110125034): DNA-directed RNA polymerase II subunit RPB2 [K03010; EC 2.7.7.6]
POLR2C (110144017): DNA-directed RNA polymerase II subunit RPB3 [K03011]
POLR2D (110132800): DNA-directed RNA polymerase II subunit RPB4 [K03012]
POLR2E (110135332): DNA-directed RNA polymerases I, II, and III subunit RPABC1 [K03013]
POLR2F (110138982): DNA-directed RNA polymerases I, II, and III subunit RPABC2 [K03014]
POLR2G (110140900): DNA-directed RNA polymerase II subunit RPB7 [K03015]
POLR2H (110128905): DNA-directed RNA polymerases I, II, and III subunit RPABC3 [K03016]
POLR2I (110123665): DNA-directed RNA polymerase II subunit RPB9 [K03017]
PSMD2 (110128909): 26S proteasome regulatory subunit N1 [K03028]
PSMD4 (110125377): 26S proteasome regulatory subunit N10 [K03029]
PSMD14 (110132849): 26S proteasome regulatory subunit N11 [K03030]
PSMD8 (110129940): 26S proteasome regulatory subunit N12 [K03031]
PSMD3 (110135172): 26S proteasome regulatory subunit N3 [K03033]
PSMD12 (110146444): 26S proteasome regulatory subunit N5 [K03035]
PSMD11 (110140313): 26S proteasome regulatory subunit N6 [K03036]
PSMD6 (110133262): 26S proteasome regulatory subunit N7 [K03037]
PSMD7 (110122664): 26S proteasome regulatory subunit N8 [K03038]
PSMD13 (110149607): 26S proteasome regulatory subunit N9 [K03039]
PSMC2 (110132641): 26S proteasome regulatory subunit T1 [K03061]
PSMC1 (110141783): 26S proteasome regulatory subunit T2 [K03062]
PSMC4 (110150173): 26S proteasome regulatory subunit T3 [K03063]
PSMC6 (110139498): 26S proteasome regulatory subunit T4 [K03064]
PSMC3 (110123186): 26S proteasome regulatory subunit T5 [K03065]
PSMC5 (110125879): 26S proteasome regulatory subunit T6 [K03066]
TBP (110135055): transcription initiation factor TFIID TATA-box-binding protein [K03120]
TBPL2 (110135284): transcription initiation factor TFIID TATA-box-binding protein [K03120]
TBPL1 (110147076): transcription initiation factor TFIID TATA-box-binding protein [K03120]
TAF4 (110142081): transcription initiation factor TFIID subunit 4 [K03129]
TAF4B (110145152): transcription initiation factor TFIID subunit 4 [K03129]
TRAF2 (110134091): TNF receptor-associated factor 2 [K03173; EC 2.3.2.27]
ND1 (10322925): NADH-ubiquinone oxidoreductase chain 1 [K03878; EC 7.1.1.2]
ND3 (10322919): NADH-ubiquinone oxidoreductase chain 3 [K03880; EC 7.1.1.2]
ND4 (10322921): NADH-ubiquinone oxidoreductase chain 4 [K03881; EC 7.1.1.2]
ND4L (10322920): NADH-ubiquinone oxidoreductase chain 4L [K03882; EC 7.1.1.2]
ND5 (10322922): NADH-ubiquinone oxidoreductase chain 5 [K03883; EC 7.1.1.2]
ND6 (10322923): NADH-ubiquinone oxidoreductase chain 6 [K03884; EC 7.1.1.2]
NDUFS1 (110131579): NADH dehydrogenase (ubiquinone) Fe-S protein 1 [K03934; EC 7.1.1.2]
NDUFS2 (110146298): NADH dehydrogenase (ubiquinone) Fe-S protein 2 [K03935; EC 7.1.1.2]
NDUFS3 (110123040): NADH dehydrogenase (ubiquinone) Fe-S protein 3 [K03936; EC 7.1.1.2]
NDUFS4 (110144187): NADH dehydrogenase (ubiquinone) Fe-S protein 4 [K03937]
NDUFS5 (110139273): NADH dehydrogenase (ubiquinone) Fe-S protein 5 [K03938]
NDUFS6 (110133098): NADH dehydrogenase (ubiquinone) Fe-S protein 6 [K03939]
NDUFS7 (110122366): NADH dehydrogenase (ubiquinone) Fe-S protein 7 [K03940; EC 7.1.1.2]
NDUFS8 (110129403): NADH dehydrogenase (ubiquinone) Fe-S protein 8 [K03941; EC 7.1.1.2]
NDUFV1 (110129405): NADH dehydrogenase (ubiquinone) flavoprotein 1 [K03942; EC 7.1.1.2]
NDUFV2 (110127689): NADH dehydrogenase (ubiquinone) flavoprotein 2 [K03943; EC 7.1.1.2]
NDUFV3 (110136804): NADH dehydrogenase (ubiquinone) flavoprotein 3 [K03944]
NDUFA1 (110133865): NADH dehydrogenase (ubiquinone) 1 alpha subcomplex subunit 1 [K03945]
NDUFA2 (110129329): NADH dehydrogenase (ubiquinone) 1 alpha subcomplex subunit 2 [K03946]
NDUFA3 (110138491): NADH dehydrogenase (ubiquinone) 1 alpha subcomplex subunit 3 [K03947]
COXFA4 (110122579): NADH dehydrogenase (ubiquinone) 1 alpha subcomplex subunit 4 [K03948]
COXFA4L2 (110127948): NADH dehydrogenase (ubiquinone) 1 alpha subcomplex subunit 4 [K03948]
139032349: NADH dehydrogenase (ubiquinone) 1 alpha subcomplex subunit 4 [K03948]
NDUFA5 (110147775): NADH dehydrogenase (ubiquinone) 1 alpha subcomplex subunit 5 [K03949]
110149428: NADH dehydrogenase (ubiquinone) 1 alpha subcomplex subunit 5 [K03949]
NDUFA6 (110126933): NADH dehydrogenase (ubiquinone) 1 alpha subcomplex subunit 6 [K03950]
NDUFA7 (110140303): NADH dehydrogenase (ubiquinone) 1 alpha subcomplex subunit 7 [K03951]
NDUFA8 (110146669): NADH dehydrogenase (ubiquinone) 1 alpha subcomplex subunit 8 [K03952]
NDUFA9 (110122334): NADH dehydrogenase (ubiquinone) 1 alpha subcomplex subunit 9 [K03953]
NDUFA10 (110141396): NADH dehydrogenase (ubiquinone) 1 alpha subcomplex subunit 10 [K03954]
NDUFAB1 (110125187): NADH dehydrogenase (ubiquinone) 1 alpha/beta subcomplex 1, acyl-carrier protein [K03955]
NDUFA11 (110131235): NADH dehydrogenase (ubiquinone) 1 alpha subcomplex subunit 11 [K03956]
NDUFB1 (110126347): NADH dehydrogenase (ubiquinone) 1 beta subcomplex subunit 1 [K03957]
NDUFB2 (110140780): NADH dehydrogenase (ubiquinone) 1 beta subcomplex subunit 2 [K03958]
110132801: NADH dehydrogenase (ubiquinone) 1 beta subcomplex subunit 3 [K03959]
NDUFB4 (110149092): NADH dehydrogenase (ubiquinone) 1 beta subcomplex subunit 4 [K03960]
NDUFB5 (110128418): NADH dehydrogenase (ubiquinone) 1 beta subcomplex subunit 5 [K03961]
NDUFB6 (110128279): NADH dehydrogenase (ubiquinone) 1 beta subcomplex subunit 6 [K03962]
110130779: NADH dehydrogenase (ubiquinone) 1 beta subcomplex subunit 7 [K03963]
NDUFB7 (110152839): NADH dehydrogenase (ubiquinone) 1 beta subcomplex subunit 7 [K03963]
NDUFB8 (110122956): NADH dehydrogenase (ubiquinone) 1 beta subcomplex subunit 8 [K03964]
139037993: NADH dehydrogenase (ubiquinone) 1 beta subcomplex subunit 8 [K03964]
NDUFB9 (110141198): NADH dehydrogenase (ubiquinone) 1 beta subcomplex subunit 9 [K03965]
NDUFB10 (110132900): NADH dehydrogenase (ubiquinone) 1 beta subcomplex subunit 10 [K03966]
NDUFC1 (110143393): NADH dehydrogenase (ubiquinone) 1 subunit C1 [K03967]
NDUFC2 (110151726): NADH dehydrogenase (ubiquinone) 1 subunit C2 [K03968]
BDNF (110143608): brain-derived neurotrophic factor [K04355]
CASP9 (110125015): caspase 9 [K04399; EC 3.4.22.62]
MAP3K10 (110150155): mitogen-activated protein kinase kinase kinase 10 [K04418; EC 2.7.11.25]
MAP3K5 (110140316): mitogen-activated protein kinase kinase kinase 5 [K04426; EC 2.7.11.25]
MAP2K7 (110140432): mitogen-activated protein kinase kinase 7 [K04431; EC 2.7.12.2]
MAPK9 (110124700): mitogen-activated protein kinase 8/9/10 (c-Jun N-terminal kinase) [K04440; EC 2.7.11.24]
MAPK10 (110142760): mitogen-activated protein kinase 8/9/10 (c-Jun N-terminal kinase) [K04440; EC 2.7.11.24]
MAPK8 (110152500): mitogen-activated protein kinase 8/9/10 (c-Jun N-terminal kinase) [K04440; EC 2.7.11.24]
TP53 (110121763): tumor protein p53 [K04451]
EP300 (110126974): E1A/CREB-binding protein [K04498; EC 2.3.1.48]
CREBBP (110151854): E1A/CREB-binding protein [K04498; EC 2.3.1.48]
HTT (110135042): huntingtin [K04533]
HIP1 (110139198): huntingtin interacting protein 1 [K04559]
STX1A (110139213): syntaxin 1A [K04560]
SOD2 (110126626): superoxide dismutase, Fe-Mn family [K04564; EC 1.15.1.1]
SOD1 (139031062): superoxide dismutase, Cu-Zn family [K04565; EC 1.15.1.1]
GRM5 (110129016): metabotropic glutamate receptor 5 [K04604]
110145442: guanine nucleotide-binding protein G(q) subunit alpha [K04634]
IFT57 (110138869): intraflagellar transport protein 57 [K04638]
CLTA (110127855): clathrin light chain A [K04644]
CLTB (110148368): clathrin light chain B [K04645]
CLTC (110147310): clathrin heavy chain [K04646]
HAP1 (110133787): huntingtin-associated protein 1 [K04647]
DCTN1 (110138699): dynactin 1 [K04648]
SP1 (110138233): transcription factor Sp1 [K04684]
CACNA1B (110134191): voltage-dependent calcium channel N type alpha-1B [K04849]
ITPR1 (110151444): inositol 1,4,5-triphosphate receptor type 1 [K04958]
KCNJ10 (110132107): potassium inwardly-rectifying channel subfamily J member 10 [K05003]
GRIA1 (110124337): glutamate receptor 1 [K05197]
GRIA2 (110127815): glutamate receptor 2 [K05198]
GRIA3 (110124647): glutamate receptor 3 [K05199]
GRIA4 (110142490): glutamate receptor 4 [K05200]
GRIN1 (110134097): glutamate receptor ionotropic, NMDA 1 [K05208]
GRIN2B (110121552): glutamate receptor ionotropic, NMDA 2B [K05210]
SLC1A2 (110149690): solute carrier family 1 (glial high affinity glutamate transporter), member 2 [K05613]
SLC1A3 (110141568): solute carrier family 1 (glial high affinity glutamate transporter), member 3 [K05614]
TGM2 (110147543): transglutaminase 2 [K05625; EC 2.3.2.13]
PLCB2 (110124038): phosphatidylinositol phospholipase C, beta [K05858; EC 3.1.4.11]
PLCB1 (110140950): phosphatidylinositol phospholipase C, beta [K05858; EC 3.1.4.11]
PLCB3 (110143609): phosphatidylinositol phospholipase C, beta [K05858; EC 3.1.4.11]
PLCB4 (110145719): phosphatidylinositol phospholipase C, beta [K05858; EC 3.1.4.11]
VDAC1 (110146935): voltage-dependent anion channel protein 1 [K05862]
SLC25A6 (110129976): solute carrier family 25 (mitochondrial adenine nucleotide translocator), member 4/5/6/31 [K05863]
SLC25A5 (110133870): solute carrier family 25 (mitochondrial adenine nucleotide translocator), member 4/5/6/31 [K05863]
SLC25A4 (110134453): solute carrier family 25 (mitochondrial adenine nucleotide translocator), member 4/5/6/31 [K05863]
SLC25A31 (110152875): solute carrier family 25 (mitochondrial adenine nucleotide translocator), member 4/5/6/31 [K05863]
CREB1 (110150808): cyclic AMP-responsive element-binding protein 1 [K05870]
HDAC2 (110137764): histone deacetylase 1/2 [K06067; EC 3.5.1.98]
HDAC1 (110138783): histone deacetylase 1/2 [K06067; EC 3.5.1.98]
ADRM1 (110142088): 26S proteasome regulatory subunit N13 [K06691]
PSMD9 (110130485): 26S proteasome regulatory subunit N4 [K06693]
PPARGC1A (110150379): alpha peroxisome proliferator-activated receptor gamma coactivator 1-alpha [K07202]
MTOR (110136357): serine/threonine-protein kinase mTOR [K07203; EC 2.7.11.1]
TUBAL3 (110128410): tubulin alpha chain-like 3 [K07374]
110143743: tubulin alpha-3 chain [K07374]
110144764: tubulin alpha-1D chain [K07374]
TUBB3 (110132117): tubulin beta [K07375]
TUBB2B (110133564): tubulin beta [K07375]
110133566: tubulin beta [K07375]
TUBB4B (110134102): tubulin beta [K07375]
TUBB (110134377): tubulin beta [K07375]
TUBB1 (110145005): tubulin beta [K07375]
TUBB6 (110150670): tubulin beta [K07375]
TUBB4A (110152972): tubulin beta [K07375]
ULK2 (110138529): serine/threonine-protein kinase ULK2 [K08269; EC 2.7.11.1]
ATG13 (110130065): autophagy-related protein 13 [K08331]
PIK3R4 (110138013): phosphoinositide-3-kinase, regulatory subunit 4 [K08333; EC 2.7.11.1]
BECN2 (110122482): beclin [K08334]
BECN1 (110133830): beclin [K08334]
PPARG (110124204): peroxisome proliferator-activated receptor gamma [K08530]
110125735: cytochrome c, somatic [K08738]
CYCS (110127588): cytochrome c [K08738]
139039020: cytochrome c [K08738]
UCP1 (110135869): solute carrier family 25 (mitochondrial uncoupling protein), member 7 [K08769]
ERN1 (110144924): serine/threonine-protein kinase/endoribonuclease IRE1 [K08852; EC 2.7.11.1, 3.1.26.-]
CREB5 (110136668): cyclic AMP-responsive element-binding protein 5 [K09047]
CREB3L1 (110122636): cyclic AMP-responsive element-binding protein 3 [K09048]
CREB3 (110129214): cyclic AMP-responsive element-binding protein 3 [K09048]
CREB3L4 (110135673): cyclic AMP-responsive element-binding protein 3 [K09048]
CREB3L3 (110138342): cyclic AMP-responsive element-binding protein 3 [K09048]
CREB3L2 (110148716): cyclic AMP-responsive element-binding protein 3 [K09048]
110125035: RE1-silencing transcription factor [K09222]
REST (110135564): RE1-silencing transcription factor [K09222]
PPIF (110127751): peptidyl-prolyl isomerase F (cyclophilin D) [K09565; EC 5.2.1.8]
BBC3 (110139895): Bcl-2-binding component 3 [K10132]
KIF5B (110126527): kinesin family member 5 (plus-end-directed kinesin ATPase) [K10396; EC 5.6.1.3]
KIF5A (110127973): kinesin family member 5 (plus-end-directed kinesin ATPase) [K10396; EC 5.6.1.3]
KIF5C (110137176): kinesin family member 5 (plus-end-directed kinesin ATPase) [K10396; EC 5.6.1.3]
KLC3 (110139977): kinesin light chain [K10407]
KLC2 (110145959): kinesin light chain [K10407]
KLC4 (110151034): kinesin light chain [K10407]
DNAH2 (110121773): dynein axonemal heavy chain [K10408]
DNAH8 (110124739): dynein axonemal heavy chain [K10408]
DNAH1 (110125286): dynein axonemal heavy chain [K10408]
DNAH14 (110128641): dynein axonemal heavy chain [K10408]
DNAH17 (110134488): dynein axonemal heavy chain [K10408]
DNAH11 (110136954): dynein axonemal heavy chain [K10408]
DNAH3 (110138428): dynein axonemal heavy chain [K10408]
DNAH12 (110140464): dynein axonemal heavy chain [K10408]
DNAH7 (110141818): dynein axonemal heavy chain [K10408]
DNAH6 (110142010): dynein axonemal heavy chain [K10408]
DNAH10 (110142248): dynein axonemal heavy chain [K10408]
DNAH5 (110151450): dynein axonemal heavy chain [K10408]
DNAH9 (110151800): dynein axonemal heavy chain [K10408]
DNAI1 (110140071): dynein axonemal intermediate chain 1 [K10409]
DNAL1 (110146175): dynein axonemal light chain 1 [K10411]
DNAL4 (110138963): dynein axonemal light chain 4 [K10412]
DCTN2 (110127977): dynactin 2 [K10424]
DCTN3 (110140074): dynactin 3 [K10425]
DCTN4 (110132033): dynactin 4 [K10426]
DCTN5 (110125189): dynactin 5 [K10427]
DCTN6 (110150694): dynactin 6 [K10428]
SEM1 (110122360): 26 proteasome complex subunit DSS1 [K10881]
DNAI2 (110124247): dynein axonemal intermediate chain 2 [K11143]
NDUFB11 (110139060): NADH dehydrogenase (ubiquinone) 1 beta subcomplex subunit 11 [K11351]
NDUFA12 (110127604): NADH dehydrogenase (ubiquinone) 1 alpha subcomplex subunit 12 [K11352]
NDUFA13 (110131693): NADH dehydrogenase (ubiquinone) 1 alpha subcomplex subunit 13 [K11353]
SIN3A (110124871): paired amphipathic helix protein Sin3a [K11644]
AP2A1 (110133162): AP-2 complex subunit alpha [K11824]
AP2A2 (110149589): AP-2 complex subunit alpha [K11824]
AP2B1 (110142896): AP-2 complex subunit beta-1 [K11825]
AP2M1 (110128901): AP-2 complex subunit mu-1 [K11826]
AP2S1 (110139897): AP-2 complex subunit sigma-1 [K11827]
139035918: AP-2 complex subunit sigma-1 [K11827]
DLG4 (110150187): discs large protein 4 [K11828]
RCOR1 (110150545): REST corepressor 1 [K11829]
TFAM (110143934): transcription factor A, mitochondrial [K11830]
NRF1 (110125563): nuclear respiratory factor 1 [K11831]
VDAC2 (110134402): voltage-dependent anion channel protein 2 [K15040]
VDAC3 (110129775): voltage-dependent anion-selective channel protein 3 isoform X1 [K15041]
ACTR1A (110139791): centractin [K16575]
ACTR1B (110145626): centractin [K16575]
ACTR10 (110126512): actin-related protein 10 [K16576]
RB1CC1 (110123747): RB1-inducible coiled-coil protein 1 [K17589]
ATG14 (110135280): beclin 1-associated autophagy-related key regulator [K17889]
ATG2A (110136232): autophagy-related protein 2 [K17906]
ATG2B (110140607): autophagy-related protein 2 [K17906]
WIPI2 (110125607): autophagy-related protein 18 [K17908]
WIPI1 (110126183): autophagy-related protein 18 [K17908]
ATG101 (110131797): autophagy-related protein 101 [K19730]
110138440: nuclear receptor-binding factor 2 [K21246]
NRBF2 (139029572): nuclear receptor-binding factor 2 [K21246]
ULK1 (110145412): serine/threonine-protein kinase ULK1 [K21357; EC 2.7.11.1]
